L-tryptophan biosynthesis in Bacillus safensis

Class: Amino-acid biosynthesis. Proteins placed by automatic annotation (unreviewed entries).

Sub-pathway: L-tryptophan from chorismate
Step 1 of 5: anthranilate synthase (EC 4.1.3.27). Genes: trpE (FX981_03285, A0A5C0WLE5)
  chorismate + L-glutamine = anthranilate + pyruvate + L-glutamate + H(+) [RHEA:21732]
Step 2 of 5: anthranilate phosphoribosyltransferase (EC 2.4.2.18). Genes: trpD (FX981_03286, A0A5C0WL20)
  N-(5-phospho-beta-D-ribosyl)anthranilate + diphosphate = 5-phospho-alpha-D-ribose 1-diphosphate + anthranilate [RHEA:11768]
Step 3 of 5: phosphoribosylanthranilate isomerase (EC 5.3.1.24). Genes: trpF (FX981_03288, A0A5C0WLH1)
  N-(5-phospho-beta-D-ribosyl)anthranilate = 1-(2-carboxyphenylamino)-1-deoxy-D-ribulose 5-phosphate [RHEA:21540]
Step 4 of 5: indole-3-glycerol-phosphate synthase (EC 4.1.1.48). Genes: trpC (FX981_03287, A0A5C0WMD3)
  1-(2-carboxyphenylamino)-1-deoxy-D-ribulose 5-phosphate + H(+) = (1S,2R)-1-C-(indol-3-yl)glycerol 3-phosphate + CO2 + H2O [RHEA:23476]
Step 5 of 5: tryptophan synthase (EC 4.2.1.20). Genes: trpB (FX981_03289, A0A498TZ91), trpA (FX981_03290, A0A5C0WLY2)
  (1S,2R)-1-C-(indol-3-yl)glycerol 3-phosphate + L-serine = D-glyceraldehyde 3-phosphate + L-tryptophan + H2O [RHEA:10532]
